Pafah1b3
Organism: Rattus norvegicus (translated from human by orthology)
Identifier: O35263
Protein name: Platelet-activating factor acetylhydrolase IB subunit alpha1

Regulation collected from pathway and interaction resources:
Myc (Myc proto-oncogene protein) activates Pafah1b3 [SPIKE; PMID 17093053]
Signalling regulators without a cited paper, each acts on Pafah1b3: Trim24 [PhosphoPoint]
Binding partners, no direction known: A0A8I5ZLP2 [HPRD, HuRI, IntAct, SPIKE; PMID 16189514, 31515488, 32296183]; A0A8I6AIZ9 [HPRD, SPIKE; PMID 16169070, 16713569]; A6HGE1 [HPRD, SPIKE; PMID 16169070]; A6HRJ3 [HPRD, SPIKE; PMID 16169070, 16713569]; A6HTH8 [HPRD, SPIKE; PMID 16189514]; A6JE40 [HPRD, SPIKE; PMID 16169070]; Brd7 [HPRD, SPIKE; PMID 16169070]; Ccdc90b [HPRD, SPIKE; PMID 16169070]; Cops6 [HPRD, SPIKE; PMID 16169070]; Crmp1 [HPRD, SPIKE; PMID 16169070]; Ddx24 [HPRD, SPIKE; PMID 16169070]; ENSRNOG00000066746 [HPRD, SPIKE; PMID 16169070, 16713569]; Ech1 [HPRD, SPIKE; PMID 16169070]; Eef1a1 [HPRD, SPIKE; PMID 16169070]; Eef1a1l1 [HPRD, SPIKE; PMID 16169070]; Eef1a1l2 [HPRD, SPIKE; PMID 16169070]; Gbp2 [HPRD, SPIKE; PMID 16169070]; Gdf9 [HPRD, SPIKE; PMID 16169070]; Igsf21 [HPRD, SPIKE; PMID 16169070, 17145710]; Lnx1 [HPRD, HuRI, InnateDB, IntAct, SPIKE; PMID 16189514, 29892012, 32296183, 16713569]; Lrif1 [HPRD, SPIKE; PMID 16169070]; Mir100hgl [HPRD, SPIKE; PMID 16169070, 16713569]; Pafah1b1 [HINT, HPRD, IntAct, Lit-BM-17; PMID 10727864, 33961781, 28514442, 19622634, 26186194]; Pafah1b2 [HINT, HPRD, HuRI, IntAct, SPIKE; PMID 33961781, 11522926, 16189514, 32296183]; Pafah1b3 [HINT, HPRD, HuRI, IntAct; PMID 10727864, 16189514, 21516116, 25416956, 32296183]; Plekhm1 [HPRD, SPIKE; PMID 16169070]; Setdb1 [HPRD, SPIKE; PMID 16169070]; Tle1 [HPRD, SPIKE; PMID 16169070]; Tp53 [HPRD, SPIKE; PMID 16169070, 16713569]; Unc119 [HPRD, SPIKE; PMID 16169070]
Binding partners, no direction known: Xrcc6 [HPRD, SPIKE; PMID 16169070]; Zbtb16 [HPRD, SPIKE; PMID 16169070]